# Hedgehog signaling pathway - Thamnophis sirtalis (common garter snake)
KEGG pathway tsr04340
Organism: Thamnophis sirtalis (common garter snake) (Eukaryotes > Animals > Reptiles > Squamata)
Derived from the reference map by orthology, which does not show that the pathway is active here.
Only part of this genome's gene assignments is listed here.
Class: Environmental Information Processing > Signal transduction

The Hedgehog (Hh) signaling pathway has numerous roles in the control of cell proliferation, tissue patterning, stem cell maintenance and development. The primary cilium is an important center for transduction of the Hedgehog signal in vertebrates. In Hh's absence, the Ptch receptor localizes to the cilium, where it inhibits Smo activation. Gli proteins are phosphorylated by PKA, CKI and GSK3B and partially degraded into truncated Gli repressor form (GliR) that suppresses Hh target gene transcription in the nucleus. In Hh's presence, Ptch disappears from the cilium, and activated Smo contributes to the translocation of the protein complex Gli, Sufu, Kif7 to ciliary tip, where Gli dissociates from the negative regulator Sufu. The production of Gli activator form (GliA) occurs and the increased nuclear accumulation of GliA results in activation transcription of Hh target genes.

Interactions and regulation (reference wiring, genes placed by orthology):
* PTCH1/PTCH2 inhibits SMO.
* GPR161 activates 3',5'-Cyclic AMP.
* 3',5'-Cyclic AMP activates PRKACA/PRKACB.
* PRKACA/PRKACB binds CSNK1A1 group (CSNK1A1, CSNK1G2, CSNK1G1, CSNK1G3, CSNK1D, CSNK1E) and GSK3B.
* PRKACA/PRKACB activates GLI1/GLI2 by phosphorylation.
* GLI1/GLI2 binds SUFU and KIF7.
* IHH/DHH/SHH binds DISP1.
* HHATL inhibits HHAT.
* The complex of ARRB2 + KIF3A activates GLI1/GLI2.
* KIF3A binds ARRB2.
* ARRB2 binds GPR161.
* HHIP inhibits IHH/DHH/SHH.
* IHH/DHH/SHH activates PTCH1/PTCH2 and GAS1 group (GAS1, LRP2, BOC, CDON).
* PTCH1/PTCH2 binds GAS1 group.
* MGRN1 inhibits SMO.
* GRK2/GRK3 binds CSNK1A1 group.
* GRK2/GRK3 activates SMO.
* SMO inhibits PRKACA/PRKACB.
* SMO binds ARRB2.
* CSNK1A1 group activates SMO by phosphorylation.
* GLI1/GLI2 represses expression of GLI1/GLI2, PTCH1/PTCH2, HHIP, CCND1 and BCL2.
* CUL1 binds FBXW11/BTRC.
* The complex of CUL1 + FBXW11/BTRC ubiquitinates GLI1/GLI2.
* SMURF2/SMURF1/106552275 [SMURF] ubiquitinates PTCH1/PTCH2.
* The complex of CUL3 + SPOPL/SPOP ubiquitinates SUFU.
* CUL3 binds SPOPL/SPOP.
* The complex of SPOPL/SPOP + CUL3 ubiquitinates GLI1/GLI2.
* GLI1/GLI2 induces expression of GLI1/GLI2, PTCH1/PTCH2, HHIP, CCND1 and BCL2.

Genes:
* GRK2 (106547124): beta-adrenergic receptor kinase 1 [K00910; EC 2.7.11.15]
* GRK3 (106556848): beta-adrenergic receptor kinase 2 [K00910; EC 2.7.11.15]
* BCL2 (106551867): apoptosis regulator Bcl-2 [K02161]
* GSK3B (106549019): glycogen synthase kinase-3 beta isoform X1 [K03083; EC 2.7.11.26]
* CUL1 (106547022): cullin-1 [K03347]
* FBXW11 (106549005): F-box/WD repeat-containing protein 11 isoform X1 [K03362]
* BTRC (106549208): F-box/WD repeat-containing protein 1A isoform X1 [K03362]
* CUL3 (106550300): cullin-3 [K03869]
* PRKACA (106544707): cAMP-dependent protein kinase catalytic subunit alpha-like [K04345; EC 2.7.11.11]
* PRKACB (106555867): cAMP-dependent protein kinase catalytic subunit beta isoform X1 [K04345; EC 2.7.11.11]
* ARRB2 (106556221): beta-arrestin-2 [K04439]
* CCND1 (106546690): G1/S-specific cyclin-D1 [K04503]
* SMURF2 (106549381): E3 ubiquitin-protein ligase SMURF2 [K04678; EC 2.3.2.26]
* 106552275: E3 ubiquitin-protein ligase SMURF2-like [K04678; EC 2.3.2.26]
* SMURF1 (106555630): E3 ubiquitin-protein ligase SMURF1 [K04678; EC 2.3.2.26]
* PTCH1 (106537500): patched 1 [K06225]
* SMO (106547129): smoothened [K06226]
* SUFU (106554491): suppressor of fused [K06229]
* HHIP (106548621): hedgehog interacting protein [K06231]
* GAS1 (106545059): growth arrest-specific 1 [K06232]
* LRP2 (106548557): low density lipoprotein-related protein 2 [K06233]
* GPR161 (106551257): G protein-coupled receptor 161 [K08439]
* CSNK1A1 (106547654): casein kinase I isoform alpha isoform X1 [K08957; EC 2.7.11.1]
* CSNK1G2 (106538183): casein kinase I isoform gamma-2 [K08958; EC 2.7.11.1]
* CSNK1G1 (106542202): casein kinase I isoform gamma-1 [K08958; EC 2.7.11.1]
* CSNK1G3 (106552642): casein kinase I isoform gamma-3 [K08958; EC 2.7.11.1]
* CSNK1D (106546741): casein kinase I isoform delta isoform X1 [K08959; EC 2.7.11.1]
* CSNK1E (106539990): casein kinase I isoform epsilon [K08960; EC 2.7.11.1]
* KIF3A (106555276): kinesin family member 3A [K10394]
* SPOPL (106554695): speckle-type POZ protein-like [K10523]
* SPOP (106556116): speckle-type POZ protein [K10523]
* MGRN1 (106556182): E3 ubiquitin-protein ligase MGRN1 isoform X1 [K10604; EC 2.3.2.27]
* PTCH2 (106547853): patched 2 [K11101]
* SHH (106549769): sonic hedgehog [K11988]
* IHH (106546241): indian hedgehog [K11989]
* DHH (106552738): desert hedgehog [K11990]
* GLI1 (106545635): zinc finger protein GLI1-like [K16797]
* GLI2 (106541431): zinc finger protein GLI2 [K16798]
* KIF7 (106553064): kinesin family member 7 [K18806]
* BOC (106545121): brother of CDO [K20020]
* CDON (106542001): cell adhesion molecule-related/down-regulated by oncogenes [K20033]
* IQCE (106553554): IQ domain-contaning protein E [K24677]
* HHAT (106554430): protein-cysteine N-palmitoyltransferase HHAT [K24678; EC 2.3.1.-]
* HHATL (106545134): protein-cysteine N-palmitoyltransferase HHAT-like protein [K24679]
* DISP1 (106538668): protein dispatched 1 [K24680]
* SCUBE2 (106540171): signal peptide, CUB and EGF-like domain-containing protein 2 [K24706]
